One subsystem of AGORA2 Bacteroides fragilis ERR1203962, a genome-scale metabolic model of Bacteroides fragilis ERR1203962, version 2.01: 30 reactions and 20 genes.

1. D-alanine-polyphosphoribitol ligase
   45 D-alanine + 45 ATP + Prenol-45n teichoic acid -> 45 AMP + 45 Water + 45 Diphosphate + Prenol-45n teichoic acid-alanine substituted  (cytosol)
   Genes: ERR1203962.contigs.RAST.CDS.2544 and unknown genes

2. glucosamine-1-phosphate N-acetyltransferase, EC 2.3.1.157
   Acetyl-CoA + D-Glucosamine 1-phosphate -> N-Acetyl-D-glucosamine 1-phosphate + Coenzyme A + proton  (cytosol)

3. glutamine synthetase (uaaAgld), EC 6.3.1.2
   ATP + Ammonium + Undecaprenyl-diphospho-N-acetylmuramoyl-(N-acetylglucosamine)-L-alanyl-D-glutamyl-L-lysyl-D-alanyl-D-alanine -> ADP + proton + hydrogenphosphate + Undecaprenyl-diphospho-N-acetylmuramoyl-(N-acetylglucosamine)-L-alanyl-D-glutaminyl-L-lysyl-D-alanyl-D-alanine  (cytosol)
   Genes: ERR1203962.contigs.RAST.CDS.3607

4. phosphoglucosamine mutase, EC 5.4.2.10
   D-Glucosamine 1-phosphate <-> D-Glucosamine 6-phosphate  (cytosol)
   Genes: ERR1203962.contigs.RAST.CDS.4114

5. DTDP-4-Dehydrorhamnose 3, 5-Epimerase, EC 5.1.3.13
   dTDP-4-dehydro-6-deoxy-alpha-D-glucose(2-) -> dTDP-4-dehydro-6-deoxy-L-mannose(2-)  (cytosol)
   Genes: ERR1203962.contigs.RAST.CDS.3878 or ERR1203962.contigs.RAST.CDS.103 or ERR1203962.contigs.RAST.CDS.2756 or ERR1203962.contigs.RAST.CDS.3654

6. myristoyl-lipoteichoic acid synthesis (n=24), linked, N-acetylglucosamine substituted, EC 2.7.8.-
   Myristoyllipoteichoic acid (n=24), linked, unsubstituted + 24 UDP-N-acetyl-alpha-D-glucosamine(2-) <-> 24 proton + Myristoyllipoteichoic acid (n=24), linked, N-acetyl-D-glucosamine + 24 UDP  (cytosol)
   Genes: ERR1203962.contigs.RAST.CDS.3892 or ERR1203962.contigs.RAST.CDS.535

7. palmitoyl-lipoteichoic acid synthesis (n=24), linked, N-acetylglucosamine substituted, EC 2.7.8.-
   Palmitoyllipoteichoic acid (n=24), linked, unsubstituted + 24 UDP-N-acetyl-alpha-D-glucosamine(2-) <-> 24 proton + Palmitoyllipoteichoic acid (n=24), linked, N-acetyl-D-glucosamine + 24 UDP  (cytosol)
   Genes: ERR1203962.contigs.RAST.CDS.535 or ERR1203962.contigs.RAST.CDS.3892

8. stearoyl-lipoteichoic acid synthesis (n=24), linked, N-acetylglucosamine substituted, EC 2.7.8.-
   Stearoyllipoteichoic acid (n=24), linked, unsubstituted + 24 UDP-N-acetyl-alpha-D-glucosamine(2-) <-> 24 proton + Stearoyllipoteichoic acid (n=24), linked, N-acetyl-D-glucosamine + 24 UDP  (cytosol)
   Genes: ERR1203962.contigs.RAST.CDS.3892 or ERR1203962.contigs.RAST.CDS.535

9. anteisopentadecanoyl-lipoteichoic acid synthesis (n=24), linked, N-acetylglucosamine substituted, EC 2.7.8.-
   Anteisopentadecanoyllipoteichoic acid (n=24), linked, unsubstituted + 24 UDP-N-acetyl-alpha-D-glucosamine(2-) <-> Anteisopentadecanoyllipoteichoic acid (n=24), linked, N-acetyl-D-glucosamine + 24 proton + 24 UDP  (cytosol)
   Genes: ERR1203962.contigs.RAST.CDS.3892 or ERR1203962.contigs.RAST.CDS.535

10. anteisoheptadecanoyl-lipoteichoic acid synthesis (n=24), linked, N-acetylglucosamine substituted, EC 2.7.8.-
   Anteisoheptadecanoyllipoteichoic acid (n=24), linked, unsubstituted + 24 UDP-N-acetyl-alpha-D-glucosamine(2-) <-> Anteisoheptadecanoyllipoteichoic acid (n=24), linked, N-acetyl-D-glucosamine + 24 proton + 24 UDP  (cytosol)
   Genes: ERR1203962.contigs.RAST.CDS.535 or ERR1203962.contigs.RAST.CDS.3892

11. isotetradecanoyl-lipoteichoic acid synthesis (n=24), linked, N-acetylglucosamine substituted, EC 2.7.8.-
   Isotetradecanoyllipoteichoic acid (n=24), linked, unsubstituted + 24 UDP-N-acetyl-alpha-D-glucosamine(2-) <-> 24 proton + Isotetradecanoyllipoteichoic acid (n=24), linked, N-acetyl-D-glucosamine + 24 UDP  (cytosol)
   Genes: ERR1203962.contigs.RAST.CDS.535 or ERR1203962.contigs.RAST.CDS.3892

12. isopentadecanoyl-lipoteichoic acid synthesis (n=24), linked, N-acetylglucosamine substituted, EC 2.7.8.-
   Isopentadecanoyllipoteichoic acid (n=24), linked, unsubstituted + 24 UDP-N-acetyl-alpha-D-glucosamine(2-) <-> 24 proton + Isopentadecanoyllipoteichoic acid (n=24), linked, N-acetyl-D-glucosamine + 24 UDP  (cytosol)
   Genes: ERR1203962.contigs.RAST.CDS.535 or ERR1203962.contigs.RAST.CDS.3892

13. isohexadecanoyl-lipoteichoic acid synthesis (n=24), linked, N-acetylglucosamine substituted, EC 2.7.8.-
   Isohexadecanoyllipoteichoic acid (n=24), linked, unsubstituted + 24 UDP-N-acetyl-alpha-D-glucosamine(2-) <-> 24 proton + Isohexadecanoyllipoteichoic acid (n=24), linked, N-acetyl-D-glucosamine + 24 UDP  (cytosol)
   Genes: ERR1203962.contigs.RAST.CDS.535 or ERR1203962.contigs.RAST.CDS.3892

14. isoheptadecanoyl-lipoteichoic acid synthesis (n=24), linked, N-acetylglucosamine substituted, EC 2.7.8.-
   Isoheptadecanoyllipoteichoic acid (n=24), linked, unsubstituted + 24 UDP-N-acetyl-alpha-D-glucosamine(2-) <-> 24 proton + Isoheptadecanoyllipoteichoic acid (n=24), linked, N-acetyl-D-glucosamine + 24 UDP  (cytosol)
   Genes: ERR1203962.contigs.RAST.CDS.535 or ERR1203962.contigs.RAST.CDS.3892

15. teichuronic acid n=45 unlinked GalNAc-GlcA repeated
   45 UDP-N-acetyl-D-galactosamine(2-) + 45 UDP-D-glucuronate <-> 45 proton + teichuronic acid (GlcA + GalNac, 45 repeating unit) + 45 UDP + 45 UMP  (cytosol)
   Genes: unknown genes and ERR1203962.contigs.RAST.CDS.353 and unknown genes

16. UDP-N-acetylenolpyruvoylglucosamine reductase, EC 1.1.1.158
   proton + Nicotinamide adenine dinucleotide phosphate - reduced + UDP-N-acetyl-3-O-(1-carboxyvinyl)-D-glucosamine -> Nicotinamide adenine dinucleotide phosphate + UDP-N-acetylmuramate  (cytosol)
   Genes: ERR1203962.contigs.RAST.CDS.696

17. UDP-N-acetylmuramoyl-L-alanine synthetase, EC 6.3.2.8
   L-alanine + ATP + UDP-N-acetylmuramate -> ADP + proton + hydrogenphosphate + UDP-N-acetylmuramoyl-L-alanine  (cytosol)
   Genes: ERR1203962.contigs.RAST.CDS.4431

18. UDP-N-acetylmuramoyl-L-alanyl-D-glutamate synthetase, EC 6.3.2.9
   ATP + D-Glutamate + UDP-N-acetylmuramoyl-L-alanine -> ADP + proton + hydrogenphosphate + UDP-N-acetylmuramoyl-L-alanyl-D-glutamate  (cytosol)
   Genes: ERR1203962.contigs.RAST.CDS.4434

19. UDP-N-acetylmuramoyl-L-alanyl-D-glutamyl-meso-2,6-diaminopimelate synthetase, EC 6.3.2.13
   meso-2,6-Diaminoheptanedioate + ATP + UDP-N-acetylmuramoyl-L-alanyl-D-glutamate -> ADP + proton + hydrogenphosphate + UDP-N-acetylmuramoyl-L-alanyl-D-gamma-glutamyl-meso-2,6-diaminopimelate  (cytosol)
   Genes: ERR1203962.contigs.RAST.CDS.4436

20. UDP-N-acetylmuramoyl-L-alanyl-D-glutamyl-meso-2,6-diaminopimeloyl-D-alanyl-D-alanine synthetase, EC 6.3.2.15
   D-Alanyl-D-alanine + ATP + UDP-N-acetylmuramoyl-L-alanyl-D-gamma-glutamyl-meso-2,6-diaminopimelate -> ADP + proton + hydrogenphosphate + UDP-N-acetylmuramoyl-L-alanyl-D-glutamyl-meso-2,6-diaminopimeloyl-D-alanyl-D-alanine  (cytosol)

21. phospho-N-acetylmuramoyl-pentapeptide-transferase (meso-2,6-diaminopimelate), EC 2.7.8.13
   Undecaprenyl phosphate + UDP-N-acetylmuramoyl-L-alanyl-D-glutamyl-meso-2,6-diaminopimeloyl-D-alanyl-D-alanine -> Undecaprenyl-diphospho-N-acetylmuramoyl-L-alanyl-D-glutamyl-meso-2,6-diaminopimeloyl-D-alanyl-D-alanine + UMP  (cytosol)
   Genes: ERR1203962.contigs.RAST.CDS.4435

22. UDP-N-acetylglucosamine-N-acetylmuramyl-(pentapeptide)pyrophosphoryl-undecaprenol N-acetylglucosamine transferase, EC 2.4.1.227
   UDP-N-acetyl-alpha-D-glucosamine(2-) + Undecaprenyl-diphospho-N-acetylmuramoyl-L-alanyl-D-glutamyl-meso-2,6-diaminopimeloyl-D-alanyl-D-alanine -> proton + Undecaprenyl-diphospho-N-acetylmuramoyl-(N-acetylglucosamine)-L-ala-D-glu-meso-2,6-diaminopimeloyl-D-ala-D-ala + UDP  (cytosol)
   Genes: ERR1203962.contigs.RAST.CDS.4432

23. glutamine synthetase (uaagmda), EC 6.3.1.2
   ATP + Ammonium + Undecaprenyl-diphospho-N-acetylmuramoyl-(N-acetylglucosamine)-L-ala-D-glu-meso-2,6-diaminopimeloyl-D-ala-D-ala -> ADP + proton + hydrogenphosphate + Undecaprenyl-diphospho-N-acetylmuramoyl-(N-acetylglucosamine)-L-alanyl-D-glutaminyl-meso-2,6-diaminopimeloyl-D-alanyl-D-alanine  (cytosol)
   Genes: ERR1203962.contigs.RAST.CDS.3607

24. Peptidoglycan subunit synthesis
   Peptidoglycan polymer (n-1 subunits) + proton + Undecaprenyl-diphospho-N-acetylmuramoyl-(N-acetylglucosamine)-L-ala-D-glu-meso-2,6-diaminopimeloyl-D-ala-D-ala -> Peptidoglycan polymer (n subunits) + Carbon dioxide + Undecaprenyl diphosphate  (cytosol)
   Genes: ERR1203962.contigs.RAST.CDS.1592

25. undecaprenyl-diphosphatase, EC 3.6.1.27
   Water + Undecaprenyl diphosphate -> proton + hydrogenphosphate + Undecaprenyl phosphate  (cytosol)
   Genes: ERR1203962.contigs.RAST.CDS.944

26. UDP-N-acetylglucosamine:undecaprenylphosphate N-acetylglucosamine -1-phosphate transferase, EC 2.7.8.33
   UDP-N-acetyl-alpha-D-glucosamine(2-) + Undecaprenyl phosphate -> UMP + Undecaprenyl diphospho N-acetyl-glucosamine  (cytosol)
   Genes: ERR1203962.contigs.RAST.CDS.3892 or ERR1203962.contigs.RAST.CDS.535

27. phospho-N-acetylmuramoyl-pentapeptide-transferase (gamma-glutamate), EC 2.7.8.13
   UDP-N-acetylmuramoyl-L-alanyl-gamma-D-glutamyl-L-lysyl-D-alanyl-D-alanine + Undecaprenyl phosphate -> Undecaprenyl-diphospho-N-acetylmuramoyl-L-alanyl-gamma-D-glutamyl-L-lysyl-D-alanyl-D-alanine + UMP  (cytosol)
   Genes: ERR1203962.contigs.RAST.CDS.4435

28. UDP-N-acetylglucosamine-N-acetylmuramyl-(pentapeptide)pyrophosphoryl-undecaprenol N-acetylglucosamine transferase, EC 2.4.1.227
   Undecaprenyl-diphospho-N-acetylmuramoyl-L-alanyl-gamma-D-glutamyl-L-lysyl-D-alanyl-D-alanine + UDP-N-acetyl-alpha-D-glucosamine(2-) -> proton + Undecaprenyl-diphospho-N-acetylmuramoyl-(N-acetylglucosamine)-L-alanyl-gamma-D-glutamyl-L-lysyl-D-alanyl-D-alanine + UDP  (cytosol)
   Genes: ERR1203962.contigs.RAST.CDS.4432

29. glutamine synthetase (uaaGgla), EC 6.3.1.2
   ATP + Ammonium + Undecaprenyl-diphospho-N-acetylmuramoyl-(N-acetylglucosamine)-L-alanyl-gamma-D-glutamyl-L-lysyl-D-alanyl-D-alanine -> ADP + proton + hydrogenphosphate + Undecaprenyl-diphospho-N-acetylmuramoyl-(N-acetylglucosamine)-L-alanyl-D-isoglutaminyl-L-lysyl-D-alanyl-D-alanine  (cytosol)
   Genes: ERR1203962.contigs.RAST.CDS.3607

30. Undecaprenyl diphosphate synthase, EC 2.5.1.31
   Farnesyl diphosphate + 8 Isopentenyl diphosphate -> 8 Diphosphate + Undecaprenyl diphosphate  (cytosol)
   Genes: ERR1203962.contigs.RAST.CDS.4491 or ERR1203962.contigs.RAST.CDS.2961

Genes: ERR1203962.contigs.RAST.CDS.3892, ERR1203962.contigs.RAST.CDS.535, ERR1203962.contigs.RAST.CDS.2544, ERR1203962.contigs.RAST.CDS.3607, ERR1203962.contigs.RAST.CDS.4435, ERR1203962.contigs.RAST.CDS.1592, ERR1203962.contigs.RAST.CDS.4114, ERR1203962.contigs.RAST.CDS.3878, ERR1203962.contigs.RAST.CDS.103, ERR1203962.contigs.RAST.CDS.2756, ERR1203962.contigs.RAST.CDS.3654, ERR1203962.contigs.RAST.CDS.353, ERR1203962.contigs.RAST.CDS.4436, ERR1203962.contigs.RAST.CDS.4432, ERR1203962.contigs.RAST.CDS.4434, ERR1203962.contigs.RAST.CDS.4431, ERR1203962.contigs.RAST.CDS.696, ERR1203962.contigs.RAST.CDS.944, ERR1203962.contigs.RAST.CDS.4491, ERR1203962.contigs.RAST.CDS.2961

Subsystem: Cell wall biosynthesis